# Synaptic vesicle cycle - Aotus nancymaae (Ma's night monkey)
KEGG pathway anan04721
Organism: Aotus nancymaae (Ma's night monkey) (Eukaryotes > Animals > Mammals > Primates)
Genes are placed on KEGG's reference pathway by orthology. The organism may not use every step.
Class: Organismal Systems > Nervous system

## Interactions and regulation (reference wiring, genes placed by orthology)
  Key: -> activation, -| inhibition, => induced expression, =| repressed expression, --- binding, -+- dissociation, ..> indirect effect, -/- lost interaction, ... state change.
  CLTA group (CLTA, CLTB, CLTCL1, CLTC, 105730771 [CLTA], 135268632 [CLTA]) --- AP2A2 group (AP2A2, AP2A1, AP2B1, AP2M1, AP2S1)
  RAB3A --- RIMS1
  STXBP1 --- STX1A group (STX1A, STX2, STX1B, 105718582 [STX1B_2_3])
  STX1A group --- SNAP25
  VAMP2 --- STX1A group
  Calcium cation --- SYT1
  STX1A group --- VAMP2

## Genes
  DNM3 (105711639): (RefSeq) dynamin-3 isoform X1 [K01528; EC 3.6.5.5]
  DNM1 (105721156): (RefSeq) dynamin-1 isoform X1 [K01528; EC 3.6.5.5]
  ATP6V1H (105710528): V-type H+-transporting ATPase subunit H [K02144]
  ATP6V1A (105724990): V-type H+-transporting ATPase subunit A [K02145; EC 7.1.2.2]
  ATP6V0D1 (105727986): V-type H+-transporting ATPase subunit d [K02146]
  ATP6V0D2 (105730018): V-type H+-transporting ATPase subunit d [K02146]
  ATP6V1B2 (105705392): V-type H+-transporting ATPase subunit B [K02147]
  ATP6V1B1 (105733312): V-type H+-transporting ATPase subunit B [K02147]
  135277197: V-type H+-transporting ATPase subunit B [K02147]
  ATP6V1C2 (105707754): V-type H+-transporting ATPase subunit C [K02148]
  ATP6V1C1 (105709345): V-type H+-transporting ATPase subunit C [K02148]
  105733430: V-type H+-transporting ATPase subunit C [K02148]
  135268391: V-type H+-transporting ATPase subunit C [K02148]
  ATP6V1D (105707194): V-type H+-transporting ATPase subunit D [K02149]
  ATP6V1E1 (105718504): V-type H+-transporting ATPase subunit E [K02150]
  ATP6V1E2 (105731822): V-type H+-transporting ATPase subunit E [K02150]
  ATP6V1F (105732067): V-type H+-transporting ATPase subunit F [K02151]
  ATP6V1G2 (105706398): V-type H+-transporting ATPase subunit G [K02152]
  105714941: V-type H+-transporting ATPase subunit G [K02152]
  ATP6V1G3 (105722021): V-type H+-transporting ATPase subunit G [K02152]
  ATP6V1G1 (105723712): V-type H+-transporting ATPase subunit G [K02152]
  105727359: V-type H+-transporting ATPase subunit G [K02152]
  105723200: V-type proton ATPase subunit e 1-like [K02153]
  ATP6V0E1 (105723251): V-type proton ATPase subunit e 1 [K02153]
  110568809: V-type proton ATPase subunit e 1-like [K02153]
  ATP6V0A1 (105711174): V-type H+-transporting ATPase subunit a [K02154]
  ATP6V0A2 (105713449): V-type H+-transporting ATPase subunit a [K02154]
  ATP6V0A4 (105713638): V-type H+-transporting ATPase subunit a [K02154]
  TCIRG1 (105717632): V-type H+-transporting ATPase subunit a [K02154]
  ATP6V0C (105709829): V-type H+-transporting ATPase 16kDa proteolipid subunit [K02155]
  105714732: V-type H+-transporting ATPase 16kDa proteolipid subunit [K02155]
  105717178: V-type H+-transporting ATPase 16kDa proteolipid subunit [K02155]
  ATP6V0B (105705069): V-type H+-transporting ATPase 21kDa proteolipid subunit [K03661]
  CACNA1A (105720950): voltage-dependent calcium channel P/Q type alpha-1A [K04344]
  STX1A (105714909): (RefSeq) syntaxin-1A isoform X1 [K04560]
  CLTA (105724613): (RefSeq) clathrin light chain A isoform X1 [K04644]
  105730771: clathrin light chain A-like isoform X1 [K04644]
  135268632: clathrin light chain A-like isoform X1 [K04644]
  CLTB (105726812): (RefSeq) clathrin light chain B isoform X1 [K04645]
  CLTCL1 (105712128): (RefSeq) clathrin heavy chain 2 isoform X2 [K04646]
  CLTC (105712424): (RefSeq) clathrin heavy chain 1 isoform X1 [K04646]
  CACNA1B (105712141): voltage-dependent calcium channel N type alpha-1B [K04849]
  SLC6A1 (105730463): (RefSeq) sodium- and chloride-dependent GABA transporter 1 [K05034]
  SLC6A2 (105714063): (RefSeq) sodium-dependent noradrenaline transporter isoform X1 [K05035]
  SLC6A3 (105732957): (RefSeq) sodium-dependent dopamine transporter [K05036]
  SLC6A4 (105715166): (RefSeq) sodium-dependent serotonin transporter [K05037]
  SLC6A9 (105705136): (RefSeq) LOW QUALITY PROTEIN: sodium- and chloride-dependent glycine transporter 1 [K05038]
  SLC6A5 (105719991): (RefSeq) sodium- and chloride-dependent glycine transporter 2 [K05038]
  SLC6A7 (105716564): (RefSeq) sodium-dependent proline transporter [K05040]
  SLC6A11 (105731295): (RefSeq) sodium- and chloride-dependent GABA transporter 3 [K05044]
  SLC6A12 (105707876): (RefSeq) sodium- and chloride-dependent betaine transporter isoform X1 [K05045]
  SLC6A13 (105707865): (RefSeq) sodium- and chloride-dependent GABA transporter 2 isoform X1 [K05046]
  SLC1A1 (105718745): (RefSeq) excitatory amino acid transporter 3 [K05612]
  SLC1A2 (105717278): (RefSeq) excitatory amino acid transporter 2 isoform X1 [K05613]
  SLC1A3 (105722489): (RefSeq) excitatory amino acid transporter 1 [K05614]
  SLC1A6 (105720966): (RefSeq) excitatory amino acid transporter 4 isoform X1 [K05617]
  SLC1A7 (105705144): (RefSeq) excitatory amino acid transporter 5 isoform X1 [K05618]
  NSF (105711195): (RefSeq) vesicle-fusing ATPase [K06027; EC 3.6.4.6]
  RAB3A (105711014): (RefSeq) ras-related protein Rab-3A [K07882]
  SLC18A1 (105705449): (RefSeq) chromaffin granule amine transporter [K08155]
  SLC18A2 (105714148): (RefSeq) synaptic vesicular amine transporter [K08155]
  105718582: syntaxin-3 isoform X5 [K08486]
  STX2 (105719706): (RefSeq) syntaxin-2 isoform X2 [K08486]
  STX1B (105729289): (RefSeq) syntaxin-1B [K08486]
  AP2A2 (105719871): (RefSeq) AP-2 complex subunit alpha-2 isoform X1 [K11824]
  AP2A1 (105723057): (RefSeq) AP-2 complex subunit alpha-1 isoform X1 [K11824]
  AP2B1 (105712395): (RefSeq) AP-2 complex subunit beta isoform X1 [K11825]
  AP2M1 (105720667): (RefSeq) AP-2 complex subunit mu [K11826]
  AP2S1 (105713137): (RefSeq) AP-2 complex subunit sigma isoform X1 [K11827]
  SLC17A6 (105720172): (RefSeq) vesicular glutamate transporter 2 [K12302]
  SLC17A7 (105724144): (RefSeq) vesicular glutamate transporter 1 [K12302]
  SLC17A8 (105728726): (RefSeq) vesicular glutamate transporter 3 [K12302]
  VAMP2 (105720829): (RefSeq) vesicle-associated membrane protein 2 isoform X1 [K13504]
  SLC18A3 (105734593): (RefSeq) vesicular acetylcholine transporter [K14636]
  SLC32A1 (105719136): (RefSeq) vesicular inhibitory amino acid transporter [K15015]
  SYT1 (105709888): (RefSeq) synaptotagmin-1 isoform X2 [K15290]
  RIMS1 (105730551): (RefSeq) regulating synaptic membrane exocytosis protein 1 isoform X19 [K15291]
  STXBP1 (105721178): (RefSeq) syntaxin-binding protein 1 isoform X1 [K15292]
  UNC13A (105710964): (RefSeq) protein unc-13 homolog A [K15293]
  UNC13C (105729139): (RefSeq) protein unc-13 homolog C [K15293]
  CPLX2 (105726804): (RefSeq) complexin-2 [K15294]
  CPLX1 (135269630): (RefSeq) complexin-1 [K15294]
  CPLX4 (105712982): (RefSeq) complexin-4 [K15295]
  CPLX3 (105720894): (RefSeq) complexin-3 [K15295]
  NAPA (105713080): (RefSeq) alpha-soluble NSF attachment protein [K15296]
  SNAP25 (105719377): (RefSeq) synaptosomal-associated protein 25 isoform X1 [K18211]
  DNM2 (105705953): (RefSeq) dynamin-2 isoform X1 [K23484; EC 3.6.5.5]
